# Viral life cycle - HIV-1 - Paraburkholderia xenovorans LB400
KEGG pathway bxe03250
Organism: Paraburkholderia xenovorans LB400 (Prokaryotes > Bacteria > Betaproteobacteria > Paraburkholderia)
Projected from a reference pathway through KEGG orthologs, so not all of it need apply to this organism.
Class: Genetic Information Processing > Information processing in viruses

Genes:
* Bxe_A1624: Peptidylprolyl isomerase [K03767; EC 5.2.1.8]
